A KEGG organism pathway
Organism: Arcanobacterium buesumense (Prokaryotes > Bacteria > Actinomycetota > Arcanobacterium)
Projected from a reference pathway through KEGG orthologs, so not all of it need apply to this organism.

Reactions:
  L-Glutamate <=> Ammonia + 2-Oxoglutarate. L-Glutamate + NADP+ + H2O <=> 2-Oxoglutarate + Ammonia + NADPH + H+ (R00248, EC 1.4.1.4). Catalysed by glutamate dehydrogenase (NADP+): gdhA (HC352_01005).
  L-Glutamate => L-Glutamine. ATP + L-Glutamate + Ammonia <=> ADP + Orthophosphate + L-Glutamine (R00253, EC 6.3.1.2). Catalysed by glutamine synthetase: HC352_03490, glnA (HC352_03505).
  L-Glutamine => Ammonia + L-Glutamate. L-Glutamine + H2O <=> L-Glutamate + Ammonia (R00256, EC 6.3.5.5). Catalysed by carbamoyl-phosphate synthase large subunit: carB (HC352_04980).
  L-Glutamine => Carbamoyl phosphate. 2 ATP + L-Glutamine + HCO3- + H2O <=> 2 ADP + Orthophosphate + L-Glutamate + Carbamoyl phosphate (R00575, EC 6.3.5.5). Catalysed by carbamoyl-phosphate synthase large subunit: carB.
  L-Glutamine => D-Glucosamine 6-phosphate. L-Glutamine + D-Fructose 6-phosphate <=> L-Glutamate + D-Glucosamine 6-phosphate (R00768, EC 2.6.1.16). Catalysed by glutamine---fructose-6-phosphate transaminase (isomerizing): glmS (HC352_06925).
  L-Glutamine => 5-Phosphoribosylamine. 5-Phosphoribosylamine + Diphosphate + L-Glutamate <=> L-Glutamine + 5-Phospho-alpha-D-ribose 1-diphosphate + H2O (R01072, EC 2.4.2.14). Catalysed by amidophosphoribosyltransferase: HC352_03730.
  (S)-1-Pyrroline-5-carboxylate <=> L-Glutamate. (S)-1-Pyrroline-5-carboxylate + NAD+ + 2 H2O <=> L-Glutamate + NADH + H+ (R00707, EC 1.2.1.88). Catalysed by RHH-type transcriptional regulator, proline utilization regulon repressor / proline dehydrogenase / delta 1-pyrroline-5-carboxylate dehydrogenase: HC352_04920.
  (S)-1-Pyrroline-5-carboxylate <=> L-Glutamate. (S)-1-Pyrroline-5-carboxylate + NADP+ + 2 H2O <=> L-Glutamate + NADPH + H+ (R00708, EC 1.2.1.88). Catalysed by RHH-type transcriptional regulator, proline utilization regulon repressor / proline dehydrogenase / delta 1-pyrroline-5-carboxylate dehydrogenase: HC352_04920.
  L-Aspartate <=> Oxaloacetate. L-Aspartate + 2-Oxoglutarate <=> Oxaloacetate + L-Glutamate (R00355, EC 2.6.1.1). Catalysed by aspartate aminotransferase: HC352_07250.
  L-Aspartate => Fumarate. L-Aspartate <=> Fumarate + Ammonia (R00490, EC 4.3.1.1). Catalysed by aspartate ammonia-lyase: aspA (HC352_02210).
  L-Aspartate => N6-(1,2-Dicarboxyethyl)-AMP. GTP + IMP + L-Aspartate <=> GDP + Orthophosphate + N6-(1,2-Dicarboxyethyl)-AMP (R01135, EC 6.3.4.4). Catalysed by adenylosuccinate synthase: HC352_06075.
  N6-(1,2-Dicarboxyethyl)-AMP => Fumarate. N6-(1,2-Dicarboxyethyl)-AMP <=> Fumarate + AMP (R01083, EC 4.3.2.2). Catalysed by adenylosuccinate lyase: HC352_06070.
  L-Aspartate => N-Carbamoyl-L-aspartate. Carbamoyl phosphate + L-Aspartate <=> Orthophosphate + N-Carbamoyl-L-aspartate (R01397, EC 2.1.3.2). Catalysed by aspartate carbamoyltransferase catalytic subunit: pyrB (HC352_04955).
  L-Aspartate => N-(L-Arginino)succinate. ATP + L-Citrulline + L-Aspartate <=> AMP + Diphosphate + N-(L-Arginino)succinate (R01954, EC 6.3.4.5). Catalysed by argininosuccinate synthase: HC352_02465.
  N-(L-Arginino)succinate => Fumarate. N-(L-Arginino)succinate <=> Fumarate + L-Arginine (R01086, EC 4.3.2.1). Catalysed by argininosuccinate lyase: argH (HC352_02470).

Compounds on the reference map, across all species:
Ammonia; Pyruvate; L-Glutamate; 2-Oxoglutarate; Oxaloacetate; L-Alanine; Succinate; L-Aspartate; L-Glutamine; Fumarate; L-Asparagine; Citrate; Carbamoyl phosphate; Succinate semialdehyde; 4-Aminobutanoate; D-Glucosamine 6-phosphate; D-Aspartate; N-Carbamoyl-L-aspartate; 2-Oxoglutaramate; N-Acetyl-L-aspartate; 2-Oxosuccinamate; 5-Phosphoribosylamine; N-(L-Arginino)succinate; N6-(1,2-Dicarboxyethyl)-AMP; (S)-1-Pyrroline-5-carboxylate; N-Acetylaspartylglutamate; beta-Citryl-L-glutamate; N-Acetylaspartylglutamylglutamate

This pathway is Alanine, aspartate and glutamate metabolism - Arcanobacterium buesumense.
KEGG pathway arca00250
Class: Metabolism > Amino acid metabolism

Related pathways:
  Glycolysis / Gluconeogenesis; Citrate cycle (TCA cycle); Arginine biosynthesis; Purine metabolism; Pyrimidine metabolism; Glycine, serine and threonine metabolism; Lysine biosynthesis; Arginine and proline metabolism; beta-Alanine metabolism; D-Amino acid metabolism; Glutathione metabolism; Amino sugar and nucleotide sugar metabolism; Pyruvate metabolism; Glyoxylate and dicarboxylate metabolism; Butanoate metabolism; Nicotinate and nicotinamide metabolism; Pantothenate and CoA biosynthesis; Porphyrin metabolism; Nitrogen metabolism
